1-deoxy-D-xylulose 5-phosphate biosynthesis in Inconstantimicrobium porci

Class: Metabolic intermediate biosynthesis. Proteins placed by automatic annotation (unreviewed entries).

Sub-pathway: 1-deoxy-D-xylulose 5-phosphate from D-glyceraldehyde 3-phosphate and pyruvate
Step 1 of 1: 1-deoxy-D-xylulose-5-phosphate synthase (EC 2.2.1.7). Genes: dxs (FYJ33_01125, A0A7X2T0N9)
  D-glyceraldehyde 3-phosphate + pyruvate + H(+) = 1-deoxy-D-xylulose 5-phosphate + CO2 [RHEA:12605]

Not placed at a step:
Other members. Genes: FYJ33_11625 (A0A7X2T1W6)
